[NiFe] hydrogenase maturation in Slackia exigua ATCC 700122

Class: Protein modification. Proteins placed by automatic annotation (unreviewed entries).

Member. Genes: hypF (HMPREF0762_01117, D0WH85)
  C-terminal L-cysteinyl-[HypE protein] + carbamoyl phosphate + ATP + H2O = C-terminal S-carboxamide-L-cysteinyl-[HypE protein] + AMP + phosphate + diphosphate + H(+) [RHEA:55636]
